1,4-dihydroxy-2-naphthoate biosynthesis in Halobaculum gomorrense

Class: Quinol/quinone metabolism. Proteins placed by automatic annotation (unreviewed entries).

Sub-pathway: 1,4-dihydroxy-2-naphthoate from chorismate
Step 2 of 7: 2-succinyl-5-enolpyruvyl-6-hydroxy-3-cyclohexene-1-carboxylic-acid synthase (EC 2.2.1.9). Genes: menD (SAMN05443636_2148, A0A1M5RCW2)
  isochorismate + 2-oxoglutarate + H(+) = 5-enolpyruvoyl-6-hydroxy-2-succinyl-cyclohex-3-ene-1-carboxylate + CO2 [RHEA:25593]
Step 4 of 7: o-succinylbenzoate synthase (EC 4.2.1.113). Genes: menC (SAMN05443636_2153, A0A1M5RDC3)
  (1R,6R)-6-hydroxy-2-succinyl-cyclohexa-2,4-diene-1-carboxylate = 2-succinylbenzoate + H2O [RHEA:10196]
Step 6 of 7: 1,4-dihydroxy-2-naphthoyl-CoA synthase (EC 4.1.3.36). Genes: menB (SAMN05443636_2150, A0A1M5RD98)
  2-succinylbenzoyl-CoA + H(+) = 1,4-dihydroxy-2-naphthoyl-CoA + H2O [RHEA:26562]
